Organism: Actinidia chinensis
Source: MapMan bin assignment (PLAZA 5.0)

Genes assigned to this bin (1):
- Actinidia01325

MapMan bin: Multi-process regulation > G-protein-dependent signalling > G-protein coupled receptor (GPCR)
Identifier: 27.9.1
Parent bin: Multi-process regulation > G-protein-dependent signalling
